Activation of pre-replication complex

Organism: Capsella rubella
Source: Plant Reactome R-CRU-9645850

Inferred computationally, by protein orthology, from the curated rice pathway; names of forms and residue numbers follow that pathway's proteins.

Parent pathway: G1/S transition

Steps, following the curated links (steps without a link are placed after those that make their inputs):

Step 1: Association of TOPBP1 with CDC45
Reaction: Carubv10013268m + Carubv10000047m -> TOPBP1:CDC45
Takes place in: nucleoplasm
Where:
  TOPBP1:CDC45 = complex of Carubv10013268m, Carubv10000047m
Followed by: step 2

Step 2: Recruitment of CDC45
Reaction: MCM10:active pre-RC + TOPBP1:CDC45 [nucleoplasm] -> MCM10:active pre-RC:CDC45:TOPBP1 [nucleoplasm]
Where:
  MCM10:active pre-RC = complex of MCM2-7, origin of replication, Ghost homologue of MCM10, ORC1-6
  MCM2-7 = complex of 4 Carubv10013173m, Carubv10026011m, Carubv10012969m
  ORC1-6 = complex of Carubv10000223m, Carubv10023496m, Carubv10000310m, Carubv10019313m, Homologues of ORC5, Carubv10009974m
  Homologues of ORC5 = any of Carubv10021717m, Carubv10004560m
  MCM10:active pre-RC:CDC45:TOPBP1 = complex of TOPBP1:CDC45, MCM10:active pre-RC
Followed by: step 3

Step 3: Association of RPA proteins with Pre-RC at origin
Reaction: MCM10:active pre-RC:CDC45:TOPBP1 + RPA-B + RPA-C -> MCM10:active pre-RC:CDC45:TOPBP1:RPA-BC
Takes place in: nucleoplasm
Where:
  RPA-B = complex of Homologues of RPA1B, Ghost homologue of RPA2A, Homologues of RPA3
  Homologues of RPA1B = any of Carubv10026014m, Carubv10000503m
  Homologues of RPA3 = any of Carubv10006012m, Carubv10018283m
  RPA-C = complex of Homologues of RPA3, Homologues of RPA1C, Ghost homologue of RPA2C
  Homologues of RPA1C = any of Carubv10013190m, Carubv10004104m, Carubv10027980m
  MCM10:active pre-RC:CDC45:TOPBP1:RPA-BC = complex of MCM10:active pre-RC:CDC45:TOPBP1, RPA-B, RPA-C

Step 4: Displacement of CDC6 from pre-replication complex
Reaction: Pre-RC -> Origin:ORC:MCM2-7 + Homologues of CDC6
Takes place in: nucleoplasm
Where:
  Pre-RC = complex of 2 MCM2-7, ORC1-6, Homologues of CDC6
  Homologues of CDC6 = any of Carubv10008935m, Carubv10023034m
  Origin:ORC:MCM2-7 = complex of 2 MCM2-7, Origin of replication:ORC1-6
  Origin of replication:ORC1-6 = complex of ORC1-6, origin of replication
Follows, from another pathway: Loading of MCM2-7 (in Assembly of pre-replication complex)

Participating genes (21): Carubv10000047m, Carubv10000223m, Carubv10000310m, Carubv10000503m, Carubv10004104m, Carubv10004560m, Carubv10006012m, Carubv10008935m, Carubv10009974m, Carubv10012969m, Carubv10013173m, Carubv10013190m, Carubv10013268m, Carubv10018283m, Carubv10019313m, Carubv10021717m, Carubv10023034m, Carubv10023496m, Carubv10026011m, Carubv10026014m, Carubv10027980m